Organism: Pedobacter polaris. Proteins placed by automatic annotation (unreviewed entries).

Sub-pathway: 7,8-diaminononanoate from 8-amino-7-oxononanoate (SAM route)
Step 1 of 1: adenosylmethionine--8-amino-7-oxononanoate transaminase (EC 2.6.1.62). Genes: bioA (FA048_07300, A0A4U1CRB5)
  (8S)-8-amino-7-oxononanoate + S-adenosyl-L-methionine = S-adenosyl-4-methylsulfanyl-2-oxobutanoate + (7R,8S)-7,8-diammoniononanoate [RHEA:16861]

Sub-pathway: biotin from 7,8-diaminononanoate
Step 1 of 2: dethiobiotin synthase (EC 6.3.3.3). Genes: bioD (FA048_08705, A0A4U1CRE2)
  (7R,8S)-7,8-diammoniononanoate + CO2 + ATP = (4R,5S)-dethiobiotin + ADP + phosphate + 3 H(+) [RHEA:15805]
  (7R,8S)-8-amino-7-(carboxyamino)nonanoate + ATP = (4R,5S)-dethiobiotin + ADP + phosphate + H(+) [RHEA:63684]
Step 2 of 2: biotin synthase (EC 2.8.1.6). Genes: bioB (FA048_08365, A0A4U1CQC6)
  (4R,5S)-dethiobiotin + (sulfur carrier)-SH + 2 reduced [2Fe-2S]-[ferredoxin] + 2 S-adenosyl-L-methionine = (sulfur carrier)-H + biotin + 2 5'-deoxyadenosine + 2 L-methionine + 2 oxidized [2Fe-2S]-[ferredoxin] [RHEA:22060]

Pathway: biotin biosynthesis (cofactor biosynthesis) in Pedobacter polaris.
